Terpenoid biosynthesis in Pseudomassariella vexata

Class: Secondary metabolite biosynthesis. Proteins placed by automatic annotation (unreviewed entries).

Member: 4-hydroxybenzoate polyprenyltransferase (EC 2.5.1.39). Genes: BCR38DRAFT_458476 (A0A1Y2DXE3), BCR38DRAFT_434742 (A0A1Y2DYC5)
  an all-trans-polyprenyl diphosphate + 4-hydroxybenzoate = a 4-hydroxy-3-(all-trans-polyprenyl)benzoate + diphosphate [RHEA:44504]
